A pathway in Rattus norvegicus.

How the pathway is wired:
- (Nfs1, Iscu) leads to Cytosolic Fe-S proteins (promoted by (Fxn, Nfu1); dashed line)
- (Nfs1, Iscu) leads to (Nubp2, NUBP1, [4Fe-4S] cluster) (dashed line)
- (Nubp2, NUBP1, [4Fe-4S] cluster) leads to Cytosolic Fe-S proteins (catalysed by (Narf, CIAO1, Ciao2b); dashed line)
- (Iscu, S) leads to [4Fe-4S] cluster [mitochondria] (dashed line)
- [4Fe-4S] cluster [mitochondria] leads to [4Fe-4S] cluster [mitochondria] (catalysed by Abcb7 [mitochondria]; dashed line)
- [4Fe-4S] cluster [mitochondria] leads to Mitochondrial Fe-S proteins (catalysed by (Hspa9, Hscb, Glrx5); dashed line)
- L-cysteine [mitochondria] leads to S [mitochondria] (catalysed by Nfs1)
- Fe is converted to Fe (catalysed by Fxn [mitochondria])
- Fe leads to ([4Fe-4S] cluster, Iscu) (dashed line)
- e- [mitochondria] leads to [4Fe-4S] cluster [mitochondria] (catalysed by (Fdx1, FDXR))

Members (16): Nfs1, Lyrm4, Iscu, Fxn, Fdx1, Fdxr, Abcb7, Hspa9, Hscb, Glrx5, Nubp2, Nubp1, Narf, Ciao1, Ciao2b, Nfu1

Compounds: e- (CHEBI:10545), L-cysteine (CHEBI:17561), Fe (CHEBI:18248), [4Fe-4S] cluster (CHEBI:49883), S (CHEBI:26833)

This is the pathway: Iron-sulfur cluster biogenesis
Rattus norvegicus pathway, WikiPathways WP5152
This pathway was inferred from Homo sapiens pathway WP5152.gpml (WP5152_r137686) with a 85.0% conversion rate.
Classified as: regulatory pathway; iron-sulfur cluster protein biogenesis pathway

This pathway describes the biogenesis of iron-sulphur clusters. Iron-sulphur clusters bind to proteins and are essential components of respiratory electron transfer complexes as well as many other biological processes. 
This pathway was modeled based on Fig 2a from Rouault and Tong.

References:
- Friemel M et al. (2017) The N-Terminus of Iron-Sulfur Cluster Assembly Factor ISD11 Is Crucial for Subcellular Targeting and Interaction with l-Cysteine Desulfurase NFS1. Biochemistry. PMID 28271877
- Rouault TA et al. (2008) Iron-sulfur cluster biogenesis and human disease. Trends Genet. PMID 18606475